One subsystem of 2508289.5 (emmamglass/ProbioticsAndWomensHealth), a genome-scale metabolic model of Pandoraea commovens: 18 reactions and 36 genes.
The model file names no subsystems; reactions are grouped by the subsystem or pathway that their identifiers have in BiGG, VMH, KEGG or MetaCyc, so a group may be only a fragment of its pathway.
Identifiers like pspu:NA29_21510 are KEGG genes, often of other species, which seem to stand in for this genome's matching genes.

1. N-Methylhistamine:Oxygen Oxidoreductase (Deaminating) (Copper-Containing), EC 1.4.3.4
   3-Methylhistamine + H2O + O2 => Methylimidazoleacetaldehyde + NH3 + H2O2  (cytosol)
   Genes: pspu:NA29_21510

2. N-Formyl-L-glutamate amidohydrolase, EC 3.5.1.68
   N-Formyl-L-glutamate + H2O <=> Formate + L-Glutamate  (cytosol)
   Genes: pspu:NA29_22860 or pspu:NA29_06615

3. 5-Amino-2-oxopentanoate:2-oxoglutarate aminotransferase, EC 2.6.1.9
   imidazole acetol-phosphate + L-Glutamate <=> L-histidinol-phosphate + 2-Oxoglutarate  (cytosol)
   Genes: pox:MB84_02515 or pspu:NA29_18885

4. HISTIDPHOS-RXN, EC 3.1.3.15
   H2O + L-histidinol-phosphate => Phosphate + L-Histidinol  (cytosol)
   Genes: pspu:NA29_20675

5. Histidinol dehydrogenase, EC 1.1.1.23
   L-Histidinol + NAD <=> NADH + H+ + L-Histidinal  (cytosol)
   Genes: pspu:NA29_02400

6. Histidinal dehydrogenase, EC 1.1.1.23
   L-Histidinal + H2O + NAD <=> NADH + 2 H+ + L-Histidine  (cytosol)
   Genes: pspu:NA29_02400

7. L-Histidine Ammonia-Lyase (Urocanate-Forming), EC 4.3.1.3
   L-Histidine => Urocanate + NH3  (cytosol)
   Genes: cof:FOZ74_06770 or pspu:NA29_15635

8. 4,5-Dihydro-4-oxo-5-imidazolepropanoate hydro-lyase, EC 4.2.1.49
   4-Imidazolone-5-propanoate <=> H2O + Urocanate  (cytosol)
   Genes: pspu:NA29_15640 or rsa:RSal33209_1322

9. S-adenosyl-L-methionine:L-histidine Nalpha-methyltransferase, EC 2.1.1.44
   3 S-Adenosyl-L-methionine + L-Histidine <=> Hercynine + 3 S-Adenosyl-homocysteine + 3 H+  (cytosol)
   Genes: scl:sce7073 or snj:A7E77_06940

10. N-Formimino-L-glutamate formiminohydrolase, EC 3.5.3.8
   Formamide + L-Glutamate => N-Formimino-L-glutamate + H2O  (cytosol)
   Genes: pspu:NA29_10080 or pox:MB84_17360

11. Imidazole acetaldehyde:NAD+ oxidoreductase, EC 1.2.1.3
   Imidazole acetaldehyde + H2O + NAD <=> 4-Imidazoleacetate + NADH + 2 H+  (cytosol)
   Genes: pspu:NA29_17045 or ctt:CtCNB1_3907 or sld:T261_0279 or pspu:NA29_07465 or pox:MB84_11100 or bxe:Bxe_A0172 or pspu:NA29_10805 or pfib:PI93_004755 or cnc:CNE_BB1p05400

12. 4-imidazolone-5-propanoate amidohydrolase, EC 3.5.2.7
   4-Imidazolone-5-propanoate + H2O => N-Formimino-L-glutamate  (cytosol)
   Genes: pspu:NA29_15625 or sbm:Shew185_0095

13. Phosphoribosyladenosine Triphosphate:Pyrophosphate Phosphoribosyltransferase, EC 2.4.2.17
   ATP + PRPP => Phosphoribosyl-ATP + PPi + H+  (cytosol)
   Genes: pspu:NA29_18515 or ppk:U875_00600

14. Phosphoribosyl-Atp Pyrophosphatase, EC 3.6.1.31
   H2O + Phosphoribosyl-ATP => PPi + 2 H+ + Phosphoribosyl-AMP  (cytosol)
   Genes: vff:VITFI_CDS0187 or pspu:NA29_02355

15. 1-(5-phospho-D-ribosyl)-AMP 1,6-hydrolase, EC 3.5.4.19
   Phosphoribosyl-AMP + H2O <=> phosphoribosylformiminoaicar-phosphate  (cytosol)
   Genes: pspu:NA29_02360 or vff:VITFI_CDS0187

16. 1-(5-Phosphoribosyl)-5-[(5-Phosphoribosylamino)Methylideneamino]Imidazole-4-Carboxamide Ketol-Isomerase, EC 5.3.1.16
   phosphoribosylformiminoaicar-phosphate <=> phosphoribulosylformimino-AICAR-phosphate  (cytosol)
   Genes: pspu:NA29_02370

17. GLUTAMIDOTRANS-RXN, EC 2.4.2.-, 4.1.3.-, 4.3.2.10
   L-Glutamine + phosphoribulosylformimino-AICAR-phosphate => D-erythro-imidazol-glycerol-phosphate + L-Glutamate + H+ + AICAR  (cytosol)
   Genes: pspu:NA29_02375 or rsy:RSUY_05230 or pspu:NA29_02365

18. D-erythro-1-(Imidazol-4-yl)glycerol 3-phosphate hydro-lyase, EC 4.2.1.19
   D-erythro-imidazol-glycerol-phosphate => H2O + imidazole acetol-phosphate  (cytosol)
   Genes: pspu:NA29_02385

Genes: pspu:NA29_21510, pspu:NA29_22860, pspu:NA29_06615, pspu:NA29_02360, vff:VITFI_CDS0187, pox:MB84_02515, pspu:NA29_18885, pspu:NA29_17045, ctt:CtCNB1_3907, sld:T261_0279, pspu:NA29_07465, pox:MB84_11100, bxe:Bxe_A0172, pspu:NA29_10805, pfib:PI93_004755, cnc:CNE_BB1p05400, pspu:NA29_02370, pspu:NA29_15625, sbm:Shew185_0095, cof:FOZ74_06770, pspu:NA29_15635, pspu:NA29_15640, rsa:RSal33209_1322, pspu:NA29_18515, ppk:U875_00600, scl:sce7073, snj:A7E77_06940, pspu:NA29_10080, pox:MB84_17360, pspu:NA29_02375, rsy:RSUY_05230, pspu:NA29_02365, pspu:NA29_02355, pspu:NA29_02385, pspu:NA29_02400, pspu:NA29_20675

Subsystem: Histidine metabolism